Choline biosynthesis I

Organism: Zea mays
Source: Plant Reactome R-ZMA-1119556; GO: choline biosynthetic process (GO:0042425)

Inferred computationally, by protein orthology, from the curated rice pathway; names of forms and residue numbers follow that pathway's proteins.

Part of: Fatty acid and lipid metabolism

Steps in order:

Step 1. L-serine->ethanolamine+CO2
Equation: L-Ser → ETA + CO2
Compartment: cytosol
Enzyme or catalyst: Homologues of Serine decarboxylase, carboxy-lyase activity (EC 4.1.1)
Where:
  L-Ser = L-serine zwitterion
  ETA = ethanolaminium(1+)
  Homologues of Serine decarboxylase = any of LOC103627258, LOC103653609
Next: step 2

Step 2. ethanolamine+ATP->phosphoryl-ethanolamine+ADP
Equation: ETA + ATP → PETA + ADP
Compartment: cytosol
Enzyme or catalyst: Ethanolamine kinase, ethanolamine kinase activity (EC 2.7.1.82)
Where:
  PETA = O-phosphoethanolamine
  Ethanolamine kinase = any of LOC100279839, LOC100286064, LOC100192922, Homologues of Ethanolamine kinase
  Homologues of Ethanolamine kinase = any of LOC100193605, LOC100280298
Next: step 3

Step 3. phosphoryl-ethanolamine+SAM->N-methylethanolamine phosphate+SAH
Equation: PETA + AdoMet → N-methylethanolamine phosphate + AdoHcy
Compartment: cytosol
Where:
  AdoMet = S-adenosyl-L-methionine zwitterion
  AdoHcy = S-adenosyl-L-homocysteine zwitterion
Next: step 4

Step 4. N-methylethanolamine phosphate+SAM->N-dimethylethanolamine phosphate+SAH
Equation: N-methylethanolamine phosphate + AdoMet → N,N-dimethylethanolamine phosphate + AdoHcy
Compartment: cytosol
Enzyme or catalyst: LOC100383478, phosphoethanolamine N-methyltransferase activity (EC 2.1.1.103)
Next: step 5

Step 5. N-dimethylethanolamine phosphate+SAM->phosphoryl-choline+SAH
Equation: N,N-dimethylethanolamine phosphate + AdoMet → ChoP + AdoHcy
Compartment: cytosol
Where:
  ChoP = phosphocholine

Genes (8): LOC100192922, LOC100193605, LOC100279839, LOC100280298, LOC100286064, LOC100383478, LOC103627258, LOC103653609